Gut microbiome atlas model msp_0077: beta-Alanine metabolism
Organism: unclassified Lachnospiraceae (metagenomic species pangenome msp_0077)
4 reactions.
The model file names no subsystems; reactions are grouped by the subsystem or pathway that their identifiers have in BiGG, VMH, KEGG or MetaCyc, so a group may be only a fragment of its pathway.

1. beta-Aminopropion aldehyde:NAD+ oxidoreductase, EC 1.2.1.3
   H2O + NAD + 3-Aminopropanal => NADH + 2 H+ + beta-Alanine  (cytosol)

2. 3-Aminopropanoate:2-oxoglutarate aminotransferase, EC 2.6.1.19, 2.6.1.55
   2-Oxoglutarate + beta-Alanine <=> L-Glutamate + 3-Oxopropanoate  (cytosol)

3. 3-Hydroxypropionyl-CoA hydro-lyase, EC 4.2.1.17
   3-Hydroxypropanoyl-CoA <=> H2O + Acrylyl-CoA  (cytosol)

4. Propanoyl-CoA:(acceptor) 2,3-oxidoreductase, EC 1.3.99.3
   Acrylyl-CoA + FADH2 => FAD + Propionyl-CoA  (cytosol)